NAD metabolism in Mobiluncus curtisii subsp holmesii ATCC 35242
Subsystem of AGORA2 Mobiluncus curtisii subsp holmesii ATCC 35242, a genome-scale metabolic model of Mobiluncus curtisii subsp holmesii ATCC 35242, version 2.01. It holds 17 reactions and 21 genes.
Reactions are grouped by the subsystem they have in other AGORA2 strains.

- L-aspartate + Water + O2 => Hydrogen peroxide + Ammonium + Oxaloacetate in the cytoplasm. L-aspartate oxidase (EC 1.4.3.16), encoded by HMPREF0576_RS08670 or WP_004011511.1.
- L-aspartate + Fumarate => proton + Iminoaspartate + Succinate in the cytoplasm. L-aspartate oxidase (EC 1.4.3.16), no gene assigned.
- Dihydroxyacetone phosphate + Iminoaspartate => 2 Water + hydrogenphosphate + quinolinate(2-) in the cytoplasm. quinolinate synthase (EC 4.1.99.-), encoded by 887899.3.429.peg.
- 2 proton + 5-Phospho-alpha-D-ribose 1-diphosphate + quinolinate(2-) => Carbon dioxide + Nicotinate D-ribonucleotide + Diphosphate in the cytoplasm. Nicotinate-Nucleotide Diphosphorylase (Carboxylating) (EC 2.4.2.19), encoded by 887899.3.431.peg.
- ATP + proton + Nicotinate D-ribonucleotide => Deamino-NAD+ + Diphosphate in the cytoplasm. Nicotinate-Nucleotide Adenylyltransferase (EC 2.7.7.1, 2.7.7.18), encoded by 887899.3.1205.peg.
- ATP + Deamino-NAD+ + Ammonium => AMP + proton + Nicotinamide adenine dinucleotide + Diphosphate in the cytoplasm. NAD synthase (nh3) (EC 6.3.1.5, 6.3.5.1), encoded by 887899.3.1590.peg.
- ATP + Deamino-NAD+ + L-glutamine + Water => AMP + L-glutamate + proton + Nicotinamide adenine dinucleotide + Diphosphate in the cytoplasm. NAD Synthase (Glutamine-Hydrolysing) (EC 6.3.5.1), encoded by HMPREF0576_RS06825 or WP_004007544.1.
- 5,6-Dimethylbenzimidazole + Nicotinate D-ribonucleotide => N1-(5-Phospho-alpha-D-ribosyl)-5,6-dimethylbenzimidazole + proton + Nicotinate in the cytoplasm. Nicotinate-nucleotide dimethylbenzimidazole phosphoribosyltransferase (EC 2.4.2.21), no gene assigned.
- proton + Nicotinate + 5-Phospho-alpha-D-ribose 1-diphosphate => Nicotinate D-ribonucleotide + Diphosphate in the cytoplasm. NAPRTase (EC 2.4.2.11), encoded by WP_004010481.1 or HMPREF0576_RS01840.
- L-aspartate + O2 => Hydrogen peroxide + proton + Iminoaspartate in the cytoplasm. L-aspartate oxidase (EC 1.4.3.16), encoded by 887899.3.430.peg.
- ATP + Nicotinamide adenine dinucleotide => ADP + proton + Nicotinamide adenine dinucleotide phosphate in the cytoplasm. NAD Kinase (EC 2.7.1.23), encoded by HMPREF0576_RS02250.
- dTTP + Nicotinamide adenine dinucleotide => dTDP + proton + Nicotinamide adenine dinucleotide phosphate in the cytoplasm. NAD kinase (dTTP) (EC 2.7.1.23), encoded by HMPREF0576_RS02250.
- ATP + proton + NMN => Nicotinamide adenine dinucleotide + Diphosphate in the cytoplasm. nicotinamide-nucleotide adenylyltransferase (EC 2.7.7.1, 2.7.7.18), encoded by HMPREF0576_RS05010.
- ADP + proton + NMN => ATP + N-Ribosylnicotinamide in the cytoplasm. NMN phosphatase (EC 3.1.3.2), encoded by HMPREF0576_RS01690.
- Water + Nicotinamide => Nicotinate + Ammonium in the cytoplasm. nicotinamidase (EC 3.5.1.19), encoded by WP_004010250.1 or HMPREF0576_RS00140.
- Nicotinamide adenine dinucleotide + Nicotinamide adenine dinucleotide phosphate - reduced <=> Nicotinamide adenine dinucleotide - reduced + Nicotinamide adenine dinucleotide phosphate in the cytoplasm. NAD(P) transhydrogenase (B-specific) (EC 1.6.1.1), encoded by HMPREF0576_RS01170 or HMPREF0576_RS01165 or HMPREF0576_RS06630 or HMPREF0576_RS01175 or HMPREF0576_RS06625.
- 2 proton [extracellular] + Nicotinamide adenine dinucleotide - reduced [cytoplasm] + Nicotinamide adenine dinucleotide phosphate [cytoplasm] => 2 proton [cytoplasm] + Nicotinamide adenine dinucleotide [cytoplasm] + Nicotinamide adenine dinucleotide phosphate - reduced [cytoplasm]. NAD(P) transhydrogenase (EC 1.6.1.1), encoded by (HMPREF0576_RS01175 or HMPREF0576_RS06625) and (HMPREF0576_RS06630 or HMPREF0576_RS01170 or HMPREF0576_RS01165).

Genes: HMPREF0576_RS08670, WP_004011511.1, 887899.3.430.peg, HMPREF0576_RS02250, 887899.3.1590.peg, HMPREF0576_RS06825, WP_004007544.1, WP_004010481.1, HMPREF0576_RS01840, HMPREF0576_RS05010, HMPREF0576_RS01690, WP_004010250.1, HMPREF0576_RS00140, 887899.3.1205.peg, 887899.3.431.peg, 887899.3.429.peg, HMPREF0576_RS01170, HMPREF0576_RS01165, HMPREF0576_RS06630, HMPREF0576_RS01175, HMPREF0576_RS06625